Organism: Oryza longistaminata

Inferred computationally, by protein orthology, from the curated rice pathway; names of forms and residue numbers follow that pathway's proteins.

Steps in order:

Step 1: Branched-chain amino acid aminotransferase
2OG + L-Val → KIV + L-Glu
Location: cytosol
Catalyst: branched-chain-amino-acid transaminase, branched-chain-amino-acid:2-oxoglutarate transaminase activity (EC 2.6.1.42)
Where:
  2OG = 2-oxoglutarate(2-)
  L-Val = L-valine zwitterion
  KIV = 3-methyl-2-oxobutanoate
  L-Glu = L-glutamate(1-)
  branched-chain-amino-acid transaminase = any of KN538701.1_FG096, KN538977.1_FG001, KN538726.1_FG003
Follows, from another pathway: dihydroxy-acid dehydratase
Next: step 2

Step 2: 3-methyl-2-oxobutanoate hydroxymethyltransferase
5,10-methylene-THF + KIV + H2O → 2-dehydropantoate + THF
Location: cytosol
Catalyst: 3-methyl-2-oxobutanoate hydroxymethyltransferase, 3-methyl-2-oxobutanoate hydroxymethyltransferase activity (EC 2.1.2.11)
Where:
  5,10-methylene-THF = (6R)-5,10-methylenetetrahydrofolic acid
  2-dehydropantoate = 2-dehydropantoic acid
  THF = (6S)-5,6,7,8-tetrahydrofolate(2-)
  3-methyl-2-oxobutanoate hydroxymethyltransferase = any of KN538689.1_FG047, KN538689.1_FG055
Next: step 3

Step 3: 2-dehydropantoate 2-reductase
2-dehydropantoate + NADPH + H+ → L-pantoate + NADP+
Location: cytosol
Catalyst: KN541918.1_FG003, 2-dehydropantoate 2-reductase activity (EC 1.1.1.169)
Where:
  L-pantoate = (R)-pantoate
Next: step 4

Step 4: Pantoate--beta-alanine ligase
L-pantoate + b-Ala + ATP → PanK + PPi + AMP
Location: cytosol
Catalyst: KN538745.1_FG006, pantoate-beta-alanine ligase activity (EC 6.3.2.1)
Where:
  b-Ala = beta-alanine zwitterion
  PanK = (R)-pantothenate
Leads on, in another pathway, to: Pantothenate kinase

Members (7): KN538689.1_FG047, KN538689.1_FG055, KN538701.1_FG096, KN538726.1_FG003, KN538745.1_FG006, KN538977.1_FG001, KN541918.1_FG003

These steps make up the pathway: Pantothenate biosynthesis I
Plant Reactome R-OLO-1119496; GO: pantothenate biosynthetic process (GO:0015940)

Part of: Cofactor biosyntheses